Organism: Halomonas stenophila. Proteins placed by automatic annotation (unreviewed entries).

Sub-pathway: 7,8-diaminononanoate from 8-amino-7-oxononanoate (SAM route)
Step 1 of 1: adenosylmethionine--8-amino-7-oxononanoate transaminase (EC 2.6.1.62). Genes: bioA (FHR97_000285, A0A7W5ERH7)
  (8S)-8-amino-7-oxononanoate + S-adenosyl-L-methionine = S-adenosyl-4-methylsulfanyl-2-oxobutanoate + (7R,8S)-7,8-diammoniononanoate [RHEA:16861]

Sub-pathway: biotin from 7,8-diaminononanoate
Step 1 of 2: dethiobiotin synthase (EC 6.3.3.3). Genes: bioD (FHR97_000286, A0A7W5ERT3)
  (7R,8S)-7,8-diammoniononanoate + CO2 + ATP = (4R,5S)-dethiobiotin + ADP + phosphate + 3 H(+) [RHEA:15805]
Step 2 of 2: biotin synthase (EC 2.8.1.6). Genes: bioB (FHR97_000290, A0A7W5ESD6)
  (4R,5S)-dethiobiotin + (sulfur carrier)-SH + 2 reduced [2Fe-2S]-[ferredoxin] + 2 S-adenosyl-L-methionine = (sulfur carrier)-H + biotin + 2 5'-deoxyadenosine + 2 L-methionine + 2 oxidized [2Fe-2S]-[ferredoxin] [RHEA:22060]

Not placed at a step:
Member: malonyl-[acyl-carrier protein] O-methyltransferase (EC 2.1.1.197). Genes: bioC (FHR97_000287, A0A7W5EQA6)
  malonyl-[ACP] + S-adenosyl-L-methionine = malonyl-[ACP] methyl ester + S-adenosyl-L-homocysteine [RHEA:17105]
Member: 8-amino-7-oxononanoate synthase (EC 2.3.1.47). Genes: bioF (FHR97_000289, A0A7W5EQB0)
  6-carboxyhexanoyl-[ACP] + L-alanine + H(+) = (8S)-8-amino-7-oxononanoate + holo-[ACP] + CO2 [RHEA:42288]

Pathway: biotin biosynthesis (cofactor biosynthesis) in Halomonas stenophila.
